L-threonine biosynthesis in Chryseobacterium aquifrigidense

Class: Amino-acid biosynthesis. Proteins placed by automatic annotation (unreviewed entries).

Sub-pathway: L-threonine from L-aspartate
Step 1 of 5: aspartate kinase (EC 2.7.2.4). Genes: FB551_0169 (A0A543EG53), FB551_2376 (A0A543EM50)
  L-aspartate + ATP = 4-phospho-L-aspartate + ADP [RHEA:23776]
Step 1 of 5: aspartate kinase (EC 2.7.2.4); homoserine dehydrogenase (EC 1.1.1.3). Genes: FB551_2820 (A0A543END5)
  L-aspartate + ATP = 4-phospho-L-aspartate + ADP [RHEA:23776]
  L-homoserine + NAD(+) = L-aspartate 4-semialdehyde + NADH + H(+) [RHEA:15757]
  L-homoserine + NADP(+) = L-aspartate 4-semialdehyde + NADPH + H(+) [RHEA:15761]
Step 2 of 5: aspartate-semialdehyde dehydrogenase (EC 1.2.1.11). Genes: asd (FB551_3581, A0A543EC99)
  L-aspartate 4-semialdehyde + phosphate + NADP(+) = 4-phospho-L-aspartate + NADPH + H(+) [RHEA:24284]
Step 3 of 5: homoserine dehydrogenase (EC 1.1.1.3). Genes: FB551_3815 (A0A543ED04)
  L-homoserine + NAD(+) = L-aspartate 4-semialdehyde + NADH + H(+) [RHEA:15757]
  L-homoserine + NADP(+) = L-aspartate 4-semialdehyde + NADPH + H(+) [RHEA:15761]
Step 4 of 5: homoserine kinase (EC 2.7.1.39). Genes: thrB (FB551_2821, A0A543ENH5)
  L-homoserine + ATP = O-phospho-L-homoserine + ADP + H(+) [RHEA:13985]
